L-leucine degradation in Chenopodium quinoa

Class: Amino-acid degradation. Proteins placed by automatic annotation (unreviewed entries).

Sub-pathway: (S)-3-hydroxy-3-methylglutaryl-CoA from 3-isovaleryl-CoA
Step 2 of 3: methylcrotonoyl-CoA carboxylase (EC 6.4.1.4). Genes: AUR62041887 (A0A803N7Y3)
  3-methylbut-2-enoyl-CoA + hydrogencarbonate + ATP = 3-methyl-(2E)-glutaconyl-CoA + ADP + phosphate + H(+) [RHEA:13589]
